# Homologous recombination - Oerskovia sp. KBS0722
KEGG pathway oek03440
Organism: Oerskovia sp. KBS0722 (Prokaryotes > Bacteria > Actinomycetota > Oerskovia)
Projected from a reference pathway through KEGG orthologs, so not all of it need apply to this organism.
Class: Genetic Information Processing > Replication and repair

[Genes]
  FFI11_003630: single-stranded DNA-binding protein [K03111]
  ssb (FFI11_010610): single-stranded DNA-binding protein [K03111]
  recF (FFI11_003770): DNA replication/repair protein RecF [K03629]
  recO (FFI11_015600): DNA repair protein RecO [K03584]
  recR (FFI11_000985): recombination protein RecR [K06187]
  recA (FFI11_011455): recombinase RecA [K03553]
  polA (FFI11_012945): DNA polymerase I [K02335; EC 2.7.7.7]
  ruvA (FFI11_014040): Holliday junction branch migration protein RuvA [K03550]
  ruvB (FFI11_014035): Holliday junction branch migration DNA helicase RuvB [K03551; EC 5.6.2.4]
  ruvC (FFI11_014045): crossover junction endodeoxyribonuclease RuvC [K01159; EC 3.1.21.10]
  FFI11_010170: ATP-dependent DNA helicase RecG [K03655; EC 5.6.2.4]
  dnaE (FFI11_011755): DNA polymerase III subunit alpha [K02337; EC 2.7.7.7]
  FFI11_003760: DNA polymerase III subunit beta [K02338; EC 2.7.7.7]
  FFI11_000995: DNA polymerase III subunit gamma and tau [K02343; EC 2.7.7.7]
  holA (FFI11_015720): DNA polymerase III subunit delta [K02340; EC 2.7.7.7]
  FFI11_006990: DNA polymerase III subunit delta' [K02341; EC 2.7.7.7]
  FFI11_004920: hypothetical protein [K02342; EC 2.7.7.7]
  FFI11_008900: DNA polymerase III subunit epsilon [K02342; EC 2.7.7.7]
  FFI11_014585: DNA polymerase III subunit epsilon [K02342; EC 2.7.7.7]
  FFI11_014700: DEDD exonuclease domain-containing protein [K02342; EC 2.7.7.7]
  FFI11_013780: primosomal protein N' [K04066; EC 5.6.2.4]
